# Protein modification > cysteine disulfide formation > endoplasmic reticulum

Organism: Schrenkiella parvula
Source: MapMan bin assignment (PLAZA 5.0)

Protein modification > cysteine disulfide formation > endoplasmic reticulum > thiol-disulfide oxidoreductase (ERO) (2):
- Sp4g21330
- Sp5g27350

Protein modification > cysteine disulfide formation > endoplasmic reticulum > protein disulfide isomerase (PDI-M) (2):
- Sp1g03850
- Sp4g15280

Protein modification > cysteine disulfide formation > endoplasmic reticulum > protein disulfide isomerase (PDI-B) (1):
Sp1g30340

Protein modification > cysteine disulfide formation > endoplasmic reticulum > protein disulfide isomerase (PDI-L) (8):
Sp1g19310, Sp1g38800, Sp3g14460, Sp5g07460, Sp5g32670, Sp5g32680, Sp5g32690, Sp6g22210

Protein modification > cysteine disulfide formation > endoplasmic reticulum > protein disulfide isomerase (PDI-A) (1):
- Sp4g29410

Protein modification > cysteine disulfide formation > endoplasmic reticulum > protein disulfide isomerase (PDI-S) (1):
Sp4g29410

Identifier: 18.12.1
Parent bin: Protein modification > cysteine disulfide formation
Child terms with annotated genes: Protein modification > cysteine disulfide formation > endoplasmic reticulum > thiol-disulfide oxidoreductase (ERO) (2); Protein modification > cysteine disulfide formation > endoplasmic reticulum > protein disulfide isomerase (PDI-M) (2); Protein modification > cysteine disulfide formation > endoplasmic reticulum > protein disulfide isomerase (PDI-B) (1); Protein modification > cysteine disulfide formation > endoplasmic reticulum > protein disulfide isomerase (PDI-L) (8); Protein modification > cysteine disulfide formation > endoplasmic reticulum > protein disulfide isomerase (PDI-A) (1); Protein modification > cysteine disulfide formation > endoplasmic reticulum > protein disulfide isomerase (PDI-S) (1)
